One subsystem of EMBL GEMs Gordonia effusa NBRC 100432, a genome-scale metabolic model of Gordonia effusa NBRC 100432: 13 reactions and 29 genes.
The model file names no subsystems; reactions are grouped by the subsystem or pathway that their identifiers have in BiGG, VMH, KEGG or MetaCyc, so a group may be only a fragment of its pathway.

1. Cytochrome oxidase bd (ubiquinol-8: 2 protons)
   2 H+ [cytosol] + 0.5 O2 [cytosol] + Ubiquinol-8 [cytosol] => H2O [cytosol] + Ubiquinone-8 [cytosol] + 2 H+ [extracellular space]
   Genes: WP_007319278.1 and WP_007319280.1 and WP_040525442.1 and WP_050949953.1

2. Formate dehydrogenase (quinone-8: 2 protons), EC 1.2.2.1
   Formate [cytosol] + 3 H+ [cytosol] + Ubiquinone-8 [cytosol] => CO2 [cytosol] + Ubiquinol-8 [cytosol] + 2 H+ [extracellular space]
   Genes: WP_007318985.1

3. Glucose dehydrogenase (ubiquinone-8 as acceptor) (periplasm)
   Ubiquinone-8 [cytosol] + D-Glucose [periplasm] + H2O [periplasm] => Ubiquinol-8 [cytosol] + D-Gluconate [periplasm] + H+ [periplasm]
   Genes: WP_007319771.1

4. L-Lactate dehydrogenase (ubiquinone), EC 1.1.2.3
   L-Lactate + Ubiquinone-8 => Pyruvate + Ubiquinol-8  (cytosol)
   Genes: WP_007318168.1

5. L-Lactate dehydrogenase (menaquinone), EC 1.1.2.3
   L-Lactate + Menaquinone 8 => Menaquinol 8 + Pyruvate  (cytosol)
   Genes: WP_007318168.1

6. NADH dehydrogenase (ubiquinone-8 )
   H+ + NADH + Ubiquinone-8 => NAD+ + Ubiquinol-8  (cytosol)
   Genes: WP_007319362.1

7. NADPH Quinone Reductase (Ubiquinone-8)
   H+ + NADPH + Ubiquinone-8 => NADP+ + Ubiquinol-8  (cytosol)
   Genes: WP_007317523.1

8. NAD transhydrogenase, EC 1.6.1.3
   NAD+ + NADPH => NADH + NADP+  (cytosol)
   Genes: WP_007318911.1 and WP_007318912.1 and WP_007318913.1

9. Nitrite Reductase (NADH), EC 1.7.1.4
   5 H+ + 3 NADH + Nitrite => 2 H2O + 3 NAD+ + Ammonium  (cytosol)
   Genes: WP_007317363.1 and WP_007317364.1 and WP_007318012.1

10. QRr
   H+ + NADPH + Ubiquinone => NADP+ + Ubiquinol  (cytosol)
   Genes: WP_007319549.1

11. Thioredoxin reductase (NADPH), EC 1.8.1.9
   H+ + NADPH + Oxidized thioredoxin => NADP+ + Reduced thioredoxin  (cytosol)
   Genes: WP_007316603.1 or WP_007316883.1 or WP_007317788.1 or WP_007317915.1 or WP_007319839.1 or WP_040525768.1

12. CYO1a
   2 H+ [cytosol] + 2 Ferricytochrome c [cytosol] + Ubiquinol [cytosol] => 2 H+ [extracellular space] + 2 Ferrocytochrome c C42H53FeN8O6S2 [cytosol] + Ubiquinone [cytosol]
   Genes: WP_007316014.1 and WP_007316015.1 and WP_007316549.1

13. CYO1b
   0.5 O2 + 2 Ferrocytochrome c C42H53FeN8O6S2 => H2O + 2 Ferricytochrome c  (cytosol)
   Genes: WP_007316010.1 and WP_007317524.1 and WP_007320167.1 and WP_083837196.1

Subsystem: Oxidative Phosphorylation